# Integrated stress response (ISR) signaling pathway - Saccharothrix isguenensis
KEGG pathway sisg04156
Organism: Saccharothrix isguenensis (Prokaryotes > Bacteria > Actinomycetota > Saccharothrix)
Derived from the reference map by orthology, which does not show that the pathway is active here.
Only part of this genome's gene assignments is listed here.
Class: Cellular Processes > Cell growth and death

Genes:
* groL (ACRAKI_02220): chaperonin GroEL [K04077; EC 5.6.1.7]
